Organism: Medicago truncatula
Source: MapMan bin assignment (PLAZA 5.0)

Genes assigned to this bin (2):
- Medtr2g094470
- Medtr4g059000

MapMan bin: Vesicle trafficking > post-Golgi trafficking > vesicle tethering > RAB5-RAB7-dependent pathway > MON1-CCZ1 RAB7 nucleotide exchange factor complex > component MON1/SAND
Identifier: 22.3.4.5.5.1
Parent bin: Vesicle trafficking > post-Golgi trafficking > vesicle tethering > RAB5-RAB7-dependent pathway > MON1-CCZ1 RAB7 nucleotide exchange factor complex
